Organism: Moritella yayanosii. Proteins placed by automatic annotation (unreviewed entries).

Sub-pathway: glycine from L-threonine
Step 1 of 2: L-threonine 3-dehydrogenase (EC 1.1.1.103). Genes: tdh (MORIYA_0321, A0A330LJL1), tdh (MORIYA_2110, A0A330LRW9)
  L-threonine + NAD(+) = (2S)-2-amino-3-oxobutanoate + NADH + H(+) [RHEA:13161]
Step 2 of 2: glycine C-acetyltransferase (EC 2.3.1.29). Genes: kbl (MORIYA_0320, A0A330LLS4), kbl (MORIYA_2111, A0A330LPL7)
  glycine + acetyl-CoA = (2S)-2-amino-3-oxobutanoate + CoA [RHEA:20736]

Pathway: L-threonine degradation via oxydo-reductase pathway (amino-acid degradation) in Moritella yayanosii.
